EMBL GEMs Celeribacter baekdonensis DSM 27375: Polyprenyl Metabolism
Organism: Celeribacter baekdonensis DSM 27375
3 reactions and 2 genes.
The model file names no subsystems; reactions are grouped by the subsystem or pathway that their identifiers have in BiGG, VMH, KEGG or MetaCyc, so a group may be only a fragment of its pathway.

reaction | equation | compartment | EC | gene rule | PMID
DPPS: Decaprenyl synthase | Farnesyl diphosphate + 7 Isopentenyl diphosphate → 7 Diphosphate + All trans Decaprenyl diphosphate | cytosol | 2.5.1.91 | WP_074641350.1 | -
UDPDPS: Undecaprenyl-diphosphate synthase | Isopentenyl diphosphate + All trans Decaprenyl diphosphate → Diphosphate + Undecaprenyl diphosphate | cytosol | - | WP_074641350.1 | -
MECDPDH: 2C-methyl-D-erythritol 2,4 cyclodiphosphate dehydratase | 2-C-methyl-D-erythritol 2,4-cyclodiphosphate + H+ → 1-hydroxy-2-methyl-2-(E)-butenyl 4-diphosphate + H2O | cytosol | - | ispG | -